One subsystem of Gut microbiome atlas model msp_1997, a genome-scale metabolic model of unclassified Ruminococcaceae (metagenomic species pangenome msp_1997): 8 reactions.
The model file names no subsystems; reactions are grouped by the subsystem or pathway that their identifiers have in BiGG, VMH, KEGG or MetaCyc, so a group may be only a fragment of its pathway.

reaction | equation | compartment | EC | gene rule | PMID
Pyruvate:carbon-dioxide ligase (ADP-forming) | ATP + Pyruvate + H2CO3 ⇌ ADP + Phosphate + Oxaloacetate + H+ | cytosol | 6.4.1.1 | - | -
Citrate oxaloacetate-lyase ((pro-3S)-CH2COO- -> acetyl-CoA) | H2O + Acetyl-CoA + Oxaloacetate → CoA + H+ + Citrate | cytosol | 2.3.3.1, 2.3.3.3, 4.1.3.7 | - | -
citrate hydro-lyase | Citrate ⇌ H2O + cis-Aconitate | cytosol | 4.2.1.3, 4.2.1.4 | - | -
isocitrate hydro-lyase | Isocitrate ⇌ H2O + cis-Aconitate | cytosol | 4.2.1.3 | - | -
Isocitrate:NAD+ oxidoreductase (decarboxylating) | NAD + Isocitrate → NADH + CO2 + 2-Oxoglutarate | cytosol | 1.1.1.41, 1.1.1.286 | - | -
(S)-Malate hydro-lyase | L-Malate ⇌ H2O + Fumarate | cytosol | 4.2.1.2 | - | -
Succinate:ubiquinone oxidoreductase | Succinate + Q ⇌ Fumarate + QH2 | cytosol | 1.3.5.1 | - | -
succinyl-CoA:enzyme N6-(dihydrolipoyl)lysine S-succinyltransferase | Succinyl-CoA + Dihydrolipoamide ⇌ CoA + S-Succinyldihydrolipoamide | cytosol | 2.3.1.61 | - | -

Subsystem: Citrate cycle (TCA cycle)